# Fatty acid biosynthesis - Corynebacterium silvaticum
KEGG pathway csil00061
Organism: Corynebacterium silvaticum (Prokaryotes > Bacteria > Actinomycetota > Corynebacterium)
The steps and any description are KEGG's general ones. This genome's genes are matched to them by orthology.
Class: Metabolism > Lipid metabolism

Fatty acid biosynthesis, elongation (module M00083, complete in this genome):
Step 1: Acetyl-[acyl-carrier protein] + Malonyl-[acyl-carrier protein] => Acetoacetyl-[acp]. Acetyl-[acyl-carrier protein] + Malonyl-[acyl-carrier protein] <=> Acetoacetyl-[acp] + CO2 + Acyl-carrier protein (R04355, EC 2.3.1.-). Catalysed by fatty acid synthase, bacteria type: CBE74_09365.
Step 2: Acetoacetyl-[acp] <=> (3R)-3-Hydroxybutanoyl-[acyl-carrier protein]. (3R)-3-Hydroxybutanoyl-[acyl-carrier protein] + NADP+ <=> Acetoacetyl-[acp] + NADPH + H+ (R04533, EC 2.3.1.-). Catalysed by fatty acid synthase, bacteria type: CBE74_09365.
Step 3: (3R)-3-Hydroxybutanoyl-[acyl-carrier protein] <=> But-2-enoyl-[acyl-carrier protein]. (3R)-3-Hydroxybutanoyl-[acyl-carrier protein] <=> But-2-enoyl-[acyl-carrier protein] + H2O (R04428, EC 2.3.1.-). Catalysed by fatty acid synthase, bacteria type: CBE74_09365.
Step 4: But-2-enoyl-[acyl-carrier protein] <=> Butyryl-[acp]. Butyryl-[acp] + NAD+ <=> But-2-enoyl-[acyl-carrier protein] + NADH + H+ (R04429, EC 2.3.1.-). Catalysed by fatty acid synthase, bacteria type: CBE74_09365.
Step 5: Butyryl-[acp] + Malonyl-[acyl-carrier protein] => 3-Oxohexanoyl-[acp]. Butyryl-[acp] + Malonyl-[acyl-carrier protein] <=> 3-Oxohexanoyl-[acp] + CO2 + Acyl-carrier protein (R04952, EC 2.3.1.-). Catalysed by fatty acid synthase, bacteria type: CBE74_09365.
Step 6: 3-Oxohexanoyl-[acp] <=> (3R)-3-Hydroxyhexanoyl-[acyl-carrier protein]. (3R)-3-Hydroxyhexanoyl-[acyl-carrier protein] + NADP+ <=> 3-Oxohexanoyl-[acp] + NADPH + H+ (R04953, EC 2.3.1.-). Catalysed by fatty acid synthase, bacteria type: CBE74_09365.
Step 7: (3R)-3-Hydroxyhexanoyl-[acyl-carrier protein] <=> trans-Hex-2-enoyl-[acp]. (3R)-3-Hydroxyhexanoyl-[acyl-carrier protein] <=> trans-Hex-2-enoyl-[acp] + H2O (R04954, EC 2.3.1.-). Catalysed by fatty acid synthase, bacteria type: CBE74_09365.
Step 8: trans-Hex-2-enoyl-[acp] <=> Hexanoyl-[acp]. Hexanoyl-[acp] + NAD+ <=> trans-Hex-2-enoyl-[acp] + NADH + H+ (R04955, EC 2.3.1.-). Catalysed by fatty acid synthase, bacteria type: CBE74_09365.
Step 9: Hexanoyl-[acp] + Malonyl-[acyl-carrier protein] => 3-Oxooctanoyl-[acp]. Hexanoyl-[acp] + Malonyl-[acyl-carrier protein] <=> 3-Oxooctanoyl-[acp] + CO2 + Acyl-carrier protein (R04957, EC 2.3.1.-). Catalysed by fatty acid synthase, bacteria type: CBE74_09365.
Step 10: 3-Oxooctanoyl-[acp] <=> (3R)-3-Hydroxyoctanoyl-[acyl-carrier protein]. (3R)-3-Hydroxyoctanoyl-[acyl-carrier protein] + NADP+ <=> 3-Oxooctanoyl-[acp] + NADPH + H+ (R04536, EC 2.3.1.-). Catalysed by fatty acid synthase, bacteria type: CBE74_09365.
Step 11: (3R)-3-Hydroxyoctanoyl-[acyl-carrier protein] <=> trans-Oct-2-enoyl-[acp]. (3R)-3-Hydroxyoctanoyl-[acyl-carrier protein] <=> trans-Oct-2-enoyl-[acp] + H2O (R04537, EC 2.3.1.-). Catalysed by fatty acid synthase, bacteria type: CBE74_09365.
Step 12: trans-Oct-2-enoyl-[acp] <=> Octanoyl-[acp]. Octanoyl-[acp] + NAD+ <=> trans-Oct-2-enoyl-[acp] + NADH + H+ (R04958, EC 2.3.1.-). Catalysed by fatty acid synthase, bacteria type: CBE74_09365.
Step 13: Octanoyl-[acp] + Malonyl-[acyl-carrier protein] => 3-Oxodecanoyl-[acp]. Octanoyl-[acp] + Malonyl-[acyl-carrier protein] <=> 3-Oxodecanoyl-[acp] + CO2 + Acyl-carrier protein (R04960, EC 2.3.1.-). Catalysed by fatty acid synthase, bacteria type: CBE74_09365.
Step 14: 3-Oxodecanoyl-[acp] <=> (3R)-3-Hydroxydecanoyl-[acyl-carrier protein]. (3R)-3-Hydroxydecanoyl-[acyl-carrier protein] + NADP+ <=> 3-Oxodecanoyl-[acp] + NADPH (R04534, EC 2.3.1.-). Catalysed by fatty acid synthase, bacteria type: CBE74_09365.
Step 15: (3R)-3-Hydroxydecanoyl-[acyl-carrier protein] <=> trans-Dec-2-enoyl-[acp]. (3R)-3-Hydroxydecanoyl-[acyl-carrier protein] <=> trans-Dec-2-enoyl-[acp] + H2O (R04535, EC 2.3.1.-). Catalysed by fatty acid synthase, bacteria type: CBE74_09365.
Step 16: trans-Dec-2-enoyl-[acp] <=> Decanoyl-[acp]. Decanoyl-[acp] + NAD+ <=> trans-Dec-2-enoyl-[acp] + NADH + H+ (R04961, EC 2.3.1.-). Catalysed by fatty acid synthase, bacteria type: CBE74_09365.
Step 17: Decanoyl-[acp] + Malonyl-[acyl-carrier protein] => 3-Oxododecanoyl-[acp]. Decanoyl-[acp] + Malonyl-[acyl-carrier protein] <=> 3-Oxododecanoyl-[acp] + CO2 + Acyl-carrier protein (R04963, EC 2.3.1.-). Catalysed by fatty acid synthase, bacteria type: CBE74_09365.
Step 18: 3-Oxododecanoyl-[acp] <=> (3R)-3-Hydroxydodecanoyl-[acyl-carrier protein]. (3R)-3-Hydroxydodecanoyl-[acyl-carrier protein] + NADP+ <=> 3-Oxododecanoyl-[acp] + NADPH + H+ (R04964, EC 2.3.1.-). Catalysed by fatty acid synthase, bacteria type: CBE74_09365.
Step 19: (3R)-3-Hydroxydodecanoyl-[acyl-carrier protein] <=> trans-Dodec-2-enoyl-[acp]. (3R)-3-Hydroxydodecanoyl-[acyl-carrier protein] <=> trans-Dodec-2-enoyl-[acp] + H2O (R04965, EC 2.3.1.-). Catalysed by fatty acid synthase, bacteria type: CBE74_09365.
Step 20: trans-Dodec-2-enoyl-[acp] <=> Dodecanoyl-[acyl-carrier protein]. Dodecanoyl-[acyl-carrier protein] + NAD+ <=> trans-Dodec-2-enoyl-[acp] + NADH + H+ (R04724, EC 2.3.1.-). Catalysed by fatty acid synthase, bacteria type: CBE74_09365.
Step 21: Dodecanoyl-[acyl-carrier protein] + Malonyl-[acyl-carrier protein] => 3-Oxotetradecanoyl-[acp]. Dodecanoyl-[acyl-carrier protein] + Malonyl-[acyl-carrier protein] <=> 3-Oxotetradecanoyl-[acp] + CO2 + Acyl-carrier protein (R04726, EC 2.3.1.-). Catalysed by fatty acid synthase, bacteria type: CBE74_09365.
Step 22: 3-Oxotetradecanoyl-[acp] <=> (3R)-3-Hydroxytetradecanoyl-[acyl-carrier protein]. (3R)-3-Hydroxytetradecanoyl-[acyl-carrier protein] + NADP+ <=> 3-Oxotetradecanoyl-[acp] + NADPH + H+ (R04566, EC 2.3.1.-). Catalysed by fatty acid synthase, bacteria type: CBE74_09365.
Step 23: (3R)-3-Hydroxytetradecanoyl-[acyl-carrier protein] <=> trans-Tetradec-2-enoyl-[acp]. (3R)-3-Hydroxytetradecanoyl-[acyl-carrier protein] <=> trans-Tetradec-2-enoyl-[acp] + H2O (R04568, EC 2.3.1.-). Catalysed by fatty acid synthase, bacteria type: CBE74_09365.
Step 24: trans-Tetradec-2-enoyl-[acp] <=> Tetradecanoyl-[acp]. Tetradecanoyl-[acp] + NAD+ <=> trans-Tetradec-2-enoyl-[acp] + NADH + H+ (R04966, EC 2.3.1.-). Catalysed by fatty acid synthase, bacteria type: CBE74_09365.
Step 25: Tetradecanoyl-[acp] + Malonyl-[acyl-carrier protein] => 3-Oxohexadecanoyl-[acp]. Tetradecanoyl-[acp] + Malonyl-[acyl-carrier protein] <=> 3-Oxohexadecanoyl-[acp] + CO2 + Acyl-carrier protein (R04968, EC 2.3.1.-). Catalysed by fatty acid synthase, bacteria type: CBE74_09365.
Step 26: 3-Oxohexadecanoyl-[acp] <=> (3R)-3-Hydroxypalmitoyl-[acyl-carrier protein]. (3R)-3-Hydroxypalmitoyl-[acyl-carrier protein] + NADP+ <=> 3-Oxohexadecanoyl-[acp] + NADPH + H+ (R04543, EC 2.3.1.-). Catalysed by fatty acid synthase, bacteria type: CBE74_09365.
Step 27: (3R)-3-Hydroxypalmitoyl-[acyl-carrier protein] <=> trans-Hexadec-2-enoyl-[acp]. (3R)-3-Hydroxypalmitoyl-[acyl-carrier protein] <=> trans-Hexadec-2-enoyl-[acp] + H2O (R04544, EC 2.3.1.-). Catalysed by fatty acid synthase, bacteria type: CBE74_09365.
Step 28: trans-Hexadec-2-enoyl-[acp] <=> Hexadecanoyl-[acp]. Hexadecanoyl-[acp] + NAD+ <=> trans-Hexadec-2-enoyl-[acp] + NADH + H+ (R04969, EC 2.3.1.-). Catalysed by fatty acid synthase, bacteria type: CBE74_09365.

Fatty acid biosynthesis, initiation (module M00082, partly present):
Step 1: Acetyl-CoA <=> Malonyl-CoA. ATP + Acetyl-CoA + HCO3- <=> ADP + Orthophosphate + Malonyl-CoA (R00742, EC 6.4.1.2). Catalysed by acetyl-CoA/propionyl-CoA/long-chain acyl-CoA carboxylase, biotin carboxylase, biotin carboxyl carrier protein: CBE74_02880.
Step 2: Malonyl-CoA => Malonyl-[acyl-carrier protein]. Malonyl-CoA + Acyl-carrier protein <=> CoA + Malonyl-[acyl-carrier protein] (R01626, EC 2.3.1.-). Catalysed by fatty acid synthase, bacteria type: CBE74_09365.
Step 3: From the substrate of step 1: Acetyl-CoA => Acetyl-[acyl-carrier protein]. Acetyl-CoA + Acyl-carrier protein <=> CoA + Acetyl-[acyl-carrier protein] (R01624, EC 2.3.1.-). Catalysed by fatty acid synthase, bacteria type: CBE74_09365.
Step 4: Acetyl-[acyl-carrier protein] + Malonyl-[acyl-carrier protein] => Acetoacetyl-[acp]. Reaction R04355 (CBE74_09365), as in step 1 of module M00083.

Further reactions:
* Hexadecanoic acid => Palmitoyl-CoA. ATP + Hexadecanoic acid + CoA <=> AMP + Palmitoyl-CoA + Diphosphate (R01280, EC 6.2.1.3). Catalysed by long-chain-fatty-acid---CoA ligase: CBE74_01735, CBE74_08815.
* Hexadecanoyl-[acp] + Malonyl-[acyl-carrier protein] => 3-Oxostearoyl-[acp]. Hexadecanoyl-[acp] + Malonyl-[acyl-carrier protein] <=> 3-Oxostearoyl-[acp] + Acyl-carrier protein + CO2 (R07762, EC 2.3.1.-). Catalysed by fatty acid synthase, bacteria type: CBE74_09365.
* 3-Oxostearoyl-[acp] <=> (3R)-3-Hydroxyoctadecanoyl-[acyl-carrier protein]. 3-Oxostearoyl-[acp] + NADPH + H+ <=> (3R)-3-Hydroxyoctadecanoyl-[acyl-carrier protein] + NADP+ (R07763, EC 2.3.1.-). Catalysed by fatty acid synthase, bacteria type: CBE74_09365.
* (3R)-3-Hydroxyoctadecanoyl-[acyl-carrier protein] <=> (2E)-Octadecenoyl-[acp]. (3R)-3-Hydroxyoctadecanoyl-[acyl-carrier protein] <=> (2E)-Octadecenoyl-[acp] + H2O (R07764, EC 2.3.1.-). Catalysed by fatty acid synthase, bacteria type: CBE74_09365.
* (2E)-Octadecenoyl-[acp] <=> Octadecanoyl-[acyl-carrier protein]. (2E)-Octadecenoyl-[acp] + NADH + H+ <=> Octadecanoyl-[acyl-carrier protein] + NAD+ (R07765, EC 2.3.1.-). Catalysed by fatty acid synthase, bacteria type: CBE74_09365.
* Hexadecanoyl-[acp] => Palmitoyl-CoA. Hexadecanoyl-[acp] + CoA <=> Palmitoyl-CoA + Acyl-carrier protein (R10700, EC 2.3.1.-). Catalysed by fatty acid synthase, bacteria type: CBE74_09365.
* Long-chain fatty acid => Long-chain acyl-CoA. ATP + Long-chain fatty acid + CoA <=> AMP + Diphosphate + Long-chain acyl-CoA (R00390, EC 6.2.1.3). Catalysed by long-chain-fatty-acid---CoA ligase: CBE74_01735, CBE74_08815.
* Malonyl-CoA + Acetyl-CoA => Long-chain acyl-CoA. Acetyl-CoA + n Malonyl-CoA + n NADPH + n NADH + 2n H+ <=> Long-chain acyl-CoA + n CoA + n CO2 + n NADP+ + n NAD+ + n H2O (R12328, EC 2.3.1.-). Catalysed by fatty acid synthase, bacteria type: CBE74_09365.

Other genes on the map:
* CBE74_08635: acyl carrier protein [K02078]

Modules complete in this genome:
* beta-Oxidation, acyl-CoA synthesis (M00086)
* Fatty acid biosynthesis, elongation (M00083)
